Rheumatoid arthritis - Phascolarctos cinereus (koala)
KEGG pathway pcw05323
Organism: Phascolarctos cinereus (koala) (Eukaryotes > Animals > Mammals > other Metatheria)
Projected from a reference pathway through KEGG orthologs, so not all of it need apply to this organism.
Class: Human Diseases > Immune disease

Rheumatoid arthritis (RA) is a chronic autoimmune joint disease where persistent inflammation affects bone remodeling leading to progressive bone destruction. In RA, abnormal activation of the immune system elevates pro-inflammatory cytokines and chemokines levels, which can promote synovial angiogenesis and leukocyte infiltration. The synovium forms a hyperplastic pannus with infiltrated macrophage-like and fibroblast-like synoviocytes and invades joints by secreting proteinases and inducing osteoclast differentiation.

Interactions and regulation (reference wiring, genes placed by orthology)
Key: -> activation, -| inhibition, => induced expression, =| repressed expression, --- binding, -+- dissociation, ..> indirect effect, -/- lost interaction, ... state change.
CD80/CD86 -> CD28; CTLA4
VEGFA -> FLT1/110203184 [FLT1]
ANGPT1 --- TEK
ITGAL/ITGB2 --- LOC110214227
TLR2/TLR4 -> JUN/FOS (indirect effect)
TNFSF11 -> TNFRSF11A

Genes
LOC110197638 (110197638): cathepsin L1-like [K01365; EC 3.4.22.15]
LOC110197639 (110197639): cathepsin L1-like [K01365; EC 3.4.22.15]
LOC110197641 (110197641): LOW QUALITY PROTEIN: cathepsin L1-like [K01365; EC 3.4.22.15]
LOC110204472 (110204472): LOW QUALITY PROTEIN: cathepsin L1-like [K01365; EC 3.4.22.15]
LOC110207327 (110207327): cathepsin L1-like [K01365; EC 3.4.22.15]
CTSK (110220566): cathepsin K isoform X1 [K01371; EC 3.4.22.38]
110215019: matrix metalloproteinase-1 (interstitial collagenase) [K01388; EC 3.4.24.7]
LOC110214977 (110214977): stromelysin-1-like [K01394; EC 3.4.24.17]
ATP6V1H (110221361): V-type proton ATPase subunit H isoform X1 [K02144]
ATP6V1A (110222274): LOW QUALITY PROTEIN: V-type proton ATPase catalytic subunit A [K02145; EC 7.1.2.2]
ATP6V0D2 (110196741): V-type proton ATPase subunit d 2 isoform X1 [K02146]
ATP6V0D1 (110210409): V-type proton ATPase subunit d 1 [K02146]
ATP6V1B2 (110196393): V-type proton ATPase subunit B, brain isoform [K02147]
ATP6V1B1 (110218379): V-type proton ATPase subunit B, kidney isoform [K02147]
ATP6V1C1 (110196447): V-type proton ATPase subunit C 1 [K02148]
ATP6V1C2 (110212619): LOW QUALITY PROTEIN: V-type proton ATPase subunit C 2 [K02148]
ATP6V1D (110220600): V-type proton ATPase subunit D [K02149]
ATP6V1E1 (110218717): V-type proton ATPase subunit E 1 [K02150]
ATP6V1F (110219229): LOW QUALITY PROTEIN: V-type proton ATPase subunit F [K02151]
ATP6V1G3 (110197695): V-type proton ATPase subunit G 3 [K02152]
ATP6V1G2 (110199297): V-type proton ATPase subunit G 2 isoform X1 [K02152]
ATP6V1G1 (110211372): V-type proton ATPase subunit G 1 [K02152]
ATP6V0E1 (110196075): V-type proton ATPase subunit e 1 [K02153]
ATP6V0E2 (110201968): V-type proton ATPase subunit e 2 [K02153]
TCIRG1 (110195437): V-type proton ATPase 116 kDa subunit a [K02154]
ATP6V0A2 (110196835): V-type proton ATPase 116 kDa subunit a [K02154]
ATP6V0A1 (110198367): V-type proton ATPase 116 kDa subunit a isoform X1 [K02154]
ATP6V0A4 (110216320): V-type proton ATPase 116 kDa subunit a [K02154]
110207206: V-type H+-transporting ATPase 16kDa proteolipid subunit [K02155]
110212359: V-type H+-transporting ATPase 16kDa proteolipid subunit [K02155]
ATP6V0C (110221580): V-type proton ATPase 16 kDa proteolipid subunit [K02155]
110222488: V-type H+-transporting ATPase 16kDa proteolipid subunit [K02155]
TNF (110199397): tumor necrosis factor [K03156]
LTB (110199434): lymphotoxin-beta [K03157]
ATP6V0B (110200235): V-type proton ATPase 21 kDa proteolipid subunit [K03661]
ATP6AP1 (110200350): V-type proton ATPase subunit S1 [K03662]
FOS (110208312): proto-oncogene c-Fos [K04379]
IL1A (110192428): interleukin-1 alpha [K04383]
JUN (110212948): transcription factor AP-1 [K04448]
IL1B (110192539): interleukin-1 beta [K04519]
IFNG (110211092): interferon gamma isoform X1 [K04687]
110203184: FMS-like tyrosine kinase 1 [K05096; EC 2.7.10.1]
FLT1 (110215551): LOW QUALITY PROTEIN: vascular endothelial growth factor receptor 1 [K05096; EC 2.7.10.1]
TEK (110196671): angiopoietin-1 receptor [K05121; EC 2.7.10.1]
TNFRSF11A (110214743): tumor necrosis factor receptor superfamily member 11A isoform X1 [K05147]
PTH (110218925): parathyroid hormone [K05261]
IL6 (110213115): interleukin-6 [K05405]
LOC110192234 (110192234): monocyte chemotactic protein 1B-like [K05408]
LOC110192261 (110192261): C-C motif chemokine 3-like 1 [K05408]
LOC110221252 (110221252): C-C motif chemokine 3-like [K05408]
LOC110221256 (110221256): C-C motif chemokine 3-like [K05408]
LOC110221274 (110221274): C-C motif chemokine 3-like [K05408]
CD80 (110208066): T-lymphocyte activation antigen CD80 isoform X1 [K05412]
CD86 (110208102): T-lymphocyte activation antigen CD86 [K05413]
IL11 (110220139): interleukin-11 isoform X1 [K05417]
IL23A (110210932): interleukin-23 subunit alpha isoform X1 [K05426]
CSF2 (110211657): granulocyte-macrophage colony-stimulating factor-like [K05427]
IL15 (110210781): interleukin-15 isoform X1 [K05433]
VEGFA (110201281): vascular endothelial growth factor A [K05448]
CSF1 (110218309): macrophage colony-stimulating factor 1 isoform X1 [K05453]
ANGPT1 (110196805): LOW QUALITY PROTEIN: angiopoietin-1 [K05465]
TNFSF11 (110201421): tumor necrosis factor ligand superfamily member 11 [K05473]
TNFSF12 (110194237): uncharacterized protein LOC110194237 [K05475]
TNFSF13B (110196708): tumor necrosis factor ligand superfamily member 13B [K05476]
IL18 (110210675): interleukin-18 [K05482]
LOC110210730 (110210730): interleukin-18-like [K05482]
LOC110210731 (110210731): interleukin-18-like [K05482]
IL17A (110213611): interleukin-17A [K05489]
110209790: permeability factor 2-like [K05505]
110209791: permeability factor 2-like [K05505]
ITGAL (110223126): integrin alpha-L isoform X1 [K05718]
ITGB2 (110198845): integrin beta-2 isoform X1 [K06464]
CD28 (110198515): T-cell-specific surface glycoprotein CD28 [K06470]
LOC110214227 (110214227): intercellular adhesion molecule 1-like isoform X1 [K06490]
CTLA4 (110198519): cytotoxic T-lymphocyte protein 4 [K06538]
110199338: rano class II histocompatibility antigen, A beta chain-like isoform X1 [K06752]
110199339: HLA class II histocompatibility antigen, DQ beta 2 chain-like [K06752]
110199388: H-2 class II histocompatibility antigen, A-R alpha chain-like [K06752]
110199389: mamu class II histocompatibility antigen, DR alpha chain-like [K06752]
110199403: rano class II histocompatibility antigen, A beta chain-like [K06752]
110199459: HLA class II histocompatibility antigen, DM beta chain isoform X1 [K06752]
110199460: HLA class II histocompatibility antigen, DM alpha chain isoform X1 [K06752]
110201282: H-2 class II histocompatibility antigen, E-S beta chain-like [K06752]
110203296: DLA class II histocompatibility antigen, DR-1 beta chain-like [K06752]
110204537: DLA class II histocompatibility antigen, DR-1 beta chain-like [K06752]
LOC110214297 (110214297): immunoglobulin heavy chain [K06856]
LOC110214304 (110214304): immunoglobulin heavy chain [K06856]
CXCL8 (110209794): interleukin-8-like isoform X1 [K10030]
CXCL12 (110213923): stromal cell-derived factor 1 isoform X1 [K10031]
TLR2 (110213633): toll-like receptor 2 isoform X1 [K10159]
TLR4 (110211357): toll-like receptor 4 [K10160]
CCL5 (110221290): C-C motif chemokine 5-like [K12499]
TGFB1 (110202366): transforming growth factor beta-1 [K13375]
TGFB2 (110205565): LOW QUALITY PROTEIN: transforming growth factor beta-2 [K13376]
TGFB3 (110208305): transforming growth factor beta-3 [K13377]
ACP5 (110214377): LOW QUALITY PROTEIN: tartrate-resistant acid phosphatase type 5 [K14379; EC 3.1.3.2]
LOC110192271 (110192271): monocyte chemotactic protein 1B-like [K14624]
CCL20 (110197249): C-C motif chemokine 20 isoform X1 [K14625]
